# Protein digestion and absorption - Dipodomys ordii (Ord's kangaroo rat)
KEGG pathway dord04974
Organism: Dipodomys ordii (Ord's kangaroo rat) (Eukaryotes > Animals > Mammals > Rodents)
Genes are placed on KEGG's reference pathway by orthology. The organism may not use every step.
Class: Organismal Systems > Digestive system

## Interactions and regulation (reference wiring, genes placed by orthology)
- Hydrochloric acid activates 105995492 [PGA].

## Genes
- Dpp4 (105995413): dipeptidyl peptidase 4 isoform X1 [K01278; EC 3.4.14.5]
- Prcp (105984120): lysosomal Pro-X carboxypeptidase [K01285; EC 3.4.16.2]
- Cpb1 (105996002): carboxypeptidase B [K01291; EC 3.4.17.2]
- Cpa2 (106001305): carboxypeptidase A2 [K01298; EC 3.4.17.15]
- Cpb2 (105981839): carboxypeptidase B2 [K01300; EC 3.4.17.20]
- 105982905: serine protease 53-like [K01310; EC 3.4.21.1]
- 105982967: chymotrypsinogen B-like [K01310; EC 3.4.21.1]
- 105982968: chymotrypsinogen B2-like [K01310; EC 3.4.21.1]
- 105983093: chymotrypsinogen B-like isoform X1 [K01310; EC 3.4.21.1]
- 105983094: chymotrypsinogen B [K01310; EC 3.4.21.1]
- 106002316: chymotrypsinogen B-like [K01310; EC 3.4.21.1]
- 105989448: anionic trypsin-2-like [K01312; EC 3.4.21.4]
- 105989486: anionic trypsin-2-like [K01312; EC 3.4.21.4]
- 105989514: cationic trypsin-3 [K01312; EC 3.4.21.4]
- 105989515: anionic trypsin-2-like [K01312; EC 3.4.21.4]
- 105989516: anionic trypsin-2-like isoform X1 [K01312; EC 3.4.21.4]
- 105989517: anionic trypsin-2-like [K01312; EC 3.4.21.4]
- 105989518: anionic trypsin-2 [K01312; EC 3.4.21.4]
- 105989519: cationic trypsin-3-like isoform X1 [K01312; EC 3.4.21.4]
- 105989524: anionic trypsin-1-like isoform X1 [K01312; EC 3.4.21.4]
- 105997932: proproteinase E-like [K01345; EC 3.4.21.70]
- 106002125: chymotrypsin-like elastase family member 3B [K01345; EC 3.4.21.70]
- 105989911: chymotrypsin-like elastase family member 2A [K01346; EC 3.4.21.71]
- Mme (105985621): neprilysin [K01389; EC 3.4.24.11]
- Mep1a (105987757): LOW QUALITY PROTEIN: meprin A subunit alpha [K01395; EC 3.4.24.18]
- Fxyd2 (105980812): sodium/potassium-transporting ATPase subunit gamma (FXYD domain-containing ion transport regulator 2) [K01538]
- Atp1a1 (105991925): sodium/potassium-transporting ATPase subunit alpha-1 [K01539; EC 7.2.2.13]
- 105996415: sodium/potassium-transporting ATPase subunit alpha-4-like [K01539; EC 7.2.2.13]
- Atp1a2 (105996538): sodium/potassium-transporting ATPase subunit alpha-2 [K01539; EC 7.2.2.13]
- Atp1a3 (105998060): sodium/potassium-transporting ATPase subunit alpha-3 [K01539; EC 7.2.2.13]
- Atp1b2 (105983410): sodium/potassium-transporting ATPase subunit beta-2 [K01540]
- Atp1b1 (105985138): sodium/potassium-transporting ATPase subunit beta-1 [K01540]
- Atp1b4 (105986982): protein ATP1B4 isoform X1 [K01540]
- 105995211: sodium/potassium-transporting ATPase subunit beta [K01540]
- Atp1b3 (105995971): sodium/potassium-transporting ATPase subunit beta-3 [K01540]
- Kcne3 (105983976): potassium voltage-gated channel Isk-related subfamily E member 3 [K04897]
- Kcnk5 (105995790): potassium channel subfamily K member 5 [K04916]
- Kcnq1 (105989052): potassium voltage-gated channel KQT-like subfamily member 1 [K04926]
- Kcnn4 (105998007): potassium intermediate/small conductance calcium-activated channel subfamily N member 4 [K04945]
- Kcnj13 (105980877): potassium inwardly-rectifying channel subfamily J member 13 [K05006]
- Slc6a19 (105983856): solute carrier family 6 (neurotransmitter transporter) member 19 [K05334]
- Slc1a1 (105987215): solute carrier family 1 (neuronal/epithelial high affinity glutamate transporter), member 1 [K05612]
- Slc1a5 (105997980): solute carrier family 1 (neutral amino acid transporter), member 5 [K05616]
- Slc8a3 (105984265): solute carrier family 8 (sodium/calcium exchanger) [K05849]
- Slc8a1 (105986874): solute carrier family 8 (sodium/calcium exchanger) [K05849]
- Slc8a2 (105997977): solute carrier family 8 (sodium/calcium exchanger) [K05849]
- 105995492: pepsin F-like [K06002; EC 3.4.23.1]
- Col1a2 (105992946): collagen alpha-2(I) chain [K06236]
- Col1a1 (106003243): collagen alpha-1(I) chain [K06236]
- Col4a4 (105981156): collagen alpha-4(IV) chain [K06237]
- Col4a3 (105988294): collagen alpha-3(IV) chain [K06237]
- Col4a1 (105990435): collagen alpha-1(IV) chain [K06237]
- Col4a2 (105990449): collagen alpha-2(IV) chain [K06237]
- Col4a6 (105992792): collagen alpha-6(IV) chain [K06237]
- Col4a5 (105992808): collagen alpha-5(IV) chain isoform X1 [K06237]
- Col6a3 (105982266): collagen alpha-3(VI) chain [K06238]
- Col6a6 (105994602): collagen alpha-6(VI) chain [K06238]
- Col6a1 (105998236): collagen alpha-1(VI) chain [K06238]
- Col6a2 (105998254): collagen alpha-2(VI) chain isoform X1 [K06238]
- Slc3a2 (105995528): solute carrier family 3, member 2 [K06519]
- Col18a1 (105998234): collagen type XVIII alpha [K06823]
- Col17a1 (105986630): collagen type XVII alpha [K07603]
- Col9a2 (105986071): collagen alpha-2(IX) chain [K08131]
- Col9a3 (105996309): collagen alpha-3(IX) chain [K08131]
- Col9a1 (106001588): collagen alpha-1(IX) chain [K08131]
- Col12a1 (105999163): collagen type XII alpha [K08132]
- Col14a1 (105997702): collagen type XIV alpha [K08133]
- Col15a1 (105990842): collagen type XV alpha [K08135]
- Slc16a10 (105990031): MFS transporter, MCT family, solute carrier family 16 (monocarboxylic acid transporters), member 10 [K08187]
- Mep1b (105984574): meprin A subunit beta [K08606; EC 3.4.24.63]
- Cpa1 (106001321): carboxypeptidase A1 [K08779; EC 3.4.17.1]
- Cpa3 (105995978): mast cell carboxypeptidase A [K08780; EC 3.4.17.1]
- Ctrl (105983040): chymotrypsin-like protease [K09632; EC 3.4.21.-]
- Ace2 (105997641): angiotensin-converting enzyme 2 isoform X1 [K09708; EC 3.4.17.23]
- Slc9a3 (105983787): solute carrier family 9 (sodium/hydrogen exchanger), member 3 [K12040]
- Slc7a8 (105992554): solute carrier family 7 (L-type amino acid transporter), member 8 [K13781]
- Slc7a7 (105992533): solute carrier family 7 (L-type amino acid transporter), member 7 [K13867]
- Slc7a9 (105993026): solute carrier family 7 (L-type amino acid transporter), member 9/15 [K13868]
- Slc15a1 (105990520): solute carrier family 15 (oligopeptide transporter), member 1 [K14206]
- Slc38a2 (105987536): solute carrier family 38 (sodium-coupled neutral amino acid transporter), member 2 [K14207]
- Xpnpep2 (105987003): xaa-Pro aminopeptidase 2 [K14208; EC 3.4.11.9]
- Slc36a4 (105995166): solute carrier family 36 (proton-coupled amino acid transporter) [K14209]
- Slc36a1 (105998919): solute carrier family 36 (proton-coupled amino acid transporter) [K14209]
- Slc36a3 (105998931): solute carrier family 36 (proton-coupled amino acid transporter) [K14209]
- Slc36a2 (105998932): solute carrier family 36 (proton-coupled amino acid transporter) [K14209]
- Slc3a1 (105986860): solute carrier family 3 (neutral and basic amino acid transporter), member 1 [K14210]
- Eln (105998458): elastin [K14211]
- Col13a1 (105986355): collagen type XIII alpha [K16617]
- Col7a1 (105994619): collagen type VII alpha [K16628]
- Col22a1 (105992307): collagen type XXII alpha [K16630]
- Col10a1 (105998153): collagen type X alpha [K19479]
- Col2a1 (105987546): collagen type II alpha [K19719]
- Col3a1 (105996104): collagen alpha-1(III) chain [K19720]
- Col24a1 (105987052): collagen alpha-1(XXIV) chain [K19721]
- Col5a2 (105994143): collagen alpha-2(V) chain [K19721]
- Col5a1 (105995606): collagen alpha-1(V) chain [K19721]
- Col27a1 (105996135): collagen alpha-1(XXVII) chain [K19721]
- Col11a1 (105997099): collagen alpha-1(XI) chain isoform X1 [K19721]
- Col5a3 (105999042): collagen alpha-3(V) chain [K19721]
- Col11a2 (105999826): collagen alpha-2(XI) chain isoform X1 [K19721]
- Col8a1 (105991530): collagen type VIII alpha [K23455]
- Col8a2 (105999135): collagen type VIII alpha [K23455]
- Col16a1 (105988760): collagen type XVI alpha [K24339]
- Col19a1 (105997748): collagen type XIX alpha [K24340]
- Col23a1 (105996712): collagen type XXIII alpha [K24355]
- Col25a1 (105991173): collagen type XXV alpha [K24356]
- Col20a1 (105996314): collagen type XX alpha [K24357]
- Col26a1 (105997317): collagen type XXVI alpha (EMI domain-containing protein 2) [K24358]
